L-isoleucine biosynthesis in Pseudomonas protegens CHA0

Class: Amino-acid biosynthesis. Proteins placed by automatic annotation (unreviewed entries).

Sub-pathway: 2-oxobutanoate from L-threonine
Step 1 of 1: threonine ammonia-lyase (EC 4.3.1.19). Genes: ilvA1 (PFLCHA0_c31290, A0A2C9EMS7), ilvA2 (PFLCHA0_c58590, A0A2C9EV81)
  L-threonine = 2-oxobutanoate + NH4(+) [RHEA:22108]

Sub-pathway: L-isoleucine from 2-oxobutanoate
Step 1 of 4: acetolactate synthase (EC 2.2.1.6). Genes: ilvI (PFLCHA0_c52270, A0A2C9ETN2), ilvH (PFLCHA0_c52260, A0A2C9EU10)
  2 pyruvate + H(+) = (2S)-2-acetolactate + CO2 [RHEA:25249]
Step 2 of 4: ketol-acid reductoisomerase (NADP(+)) (EC 1.1.1.86); ketol-acid reductoisomerase [NAD(P)(+)] (EC 1.1.1.383). Genes: ilvC (PFLCHA0_c52250, A0A2C9ETH1)
  (2R)-2,3-dihydroxy-3-methylbutanoate + NADP(+) = (2S)-2-acetolactate + NADPH + H(+) [RHEA:22068]
  (2R,3R)-2,3-dihydroxy-3-methylpentanoate + NADP(+) = (S)-2-ethyl-2-hydroxy-3-oxobutanoate + NADPH + H(+) [RHEA:13493]
Step 3 of 4: dihydroxy-acid dehydratase (EC 4.2.1.9). Genes: ilvD (PFLCHA0_c58310, A0A2C9EVC6)
  (2R,3R)-2,3-dihydroxy-3-methylpentanoate = (S)-3-methyl-2-oxopentanoate + H2O [RHEA:27694]
  (2R)-2,3-dihydroxy-3-methylbutanoate = 3-methyl-2-oxobutanoate + H2O [RHEA:24809]
Step 4 of 4: branched-chain-amino-acid transaminase (EC 2.6.1.42). Genes: ilvE (PFLCHA0_c25930, A0A2C9EL36)
  L-valine + 2-oxoglutarate = 3-methyl-2-oxobutanoate + L-glutamate [RHEA:24813]
  L-isoleucine + 2-oxoglutarate = (S)-3-methyl-2-oxopentanoate + L-glutamate [RHEA:24801]
  L-leucine + 2-oxoglutarate = 4-methyl-2-oxopentanoate + L-glutamate [RHEA:18321]
